Organism: Beta vulgaris
Source: MapMan bin assignment (PLAZA 5.0)

Genes assigned to this bin (10):
EL10Ac2g02457, EL10Ac6g13210, EL10Ac6g13213, EL10Ac6g13211, EL10Ac2g02459, EL10Ac5g10576, EL10Ac6g13212, EL10Ac6g13215, EL10Ac5g11311, EL10Ac6g13214

MapMan bin: RNA processing > RNA modification > tRNA-derived fragment biogenesis > T2-type RNase (RNS)
Identifier: 16.5.11.1
Parent bin: RNA processing > RNA modification > tRNA-derived fragment biogenesis
